UMP biosynthesis via salvage pathway in Mesorhizobium atlanticum

Class: Pyrimidine metabolism. Proteins placed by automatic annotation (unreviewed entries).

Sub-pathway: UMP from uracil
Step 1 of 1: uracil phosphoribosyltransferase (EC 2.4.2.9). Genes: upp (DPM35_06255, A0A330GUN3)
  UMP + diphosphate = 5-phospho-alpha-D-ribose 1-diphosphate + uracil [RHEA:13017]
